Carbohydrates and related molecules in Cryobacterium roopkundense RuG17
Subsystem of EMBL GEMs Cryobacterium roopkundense RuG17, a genome-scale metabolic model of Cryobacterium roopkundense RuG17. It holds 10 reactions and 4 genes.
The model file names no subsystems; reactions are grouped by the subsystem or pathway that their identifiers have in BiGG, VMH, KEGG or MetaCyc, so a group may be only a fragment of its pathway.

reaction | equation | compartment | EC | gene rule | PMID
ALDD3: Aldehyde dehydrogenase  propanal  NAD | H2O + NAD+ + Propanal -> 2 H+ + NADH + Propionate (n-C3:0) | cytosol | - | WP_052541944.1 | -
ALDD31_1: Aldehyde dehydrogenase  aminoacetaldehyde  NAD | H2O + NAD+ + Aminoacetaldehyde -> Glycine + H+ + NADH | cytosol | - | WP_052541944.1 | -
ALDD6: Aldehyde dehydrogenase  hexanal  NAD | H2O + NAD+ + Hexanal -> 2 H+ + Hexanoate (n-C6:0) + NADH | cytosol | 1.2.1.3, 1.2.1.36, 1.2.1.48 | WP_052541944.1 | -
ARABRr: Arabinose reductase | L-Arabinose + H+ + NADPH <-> NADP+ + L Arabinitol | cytosol | 1.1.1.2, 1.1.1.21 | WP_035835497.1 | -
BG_CELLB: Beta glucosidase  cellobiose | H2O + Cellobiose -> 2 D-Glucose | extracellular space | 3.2.1.21, 3.2.1.74 | WP_084141011.1 | -
BG_MADG: Beta glucosidase  methyl alpha D glucoside | H2O + Alpha Methyl D glucoside -> D-Glucose + Methanol | extracellular space | 3.2.1.21 | WP_084141011.1 | -
BG_MBDG: Beta glucosidase | H2O + Beta Methylglucoside -> D-Glucose + Methanol | extracellular space | 3.2.1.21 | WP_084141011.1 | -
GNKr: Gluconokinase | ATP + D Gluconate -> 6-Phospho-D-gluconate + ADP + H+ | cytosol | 2.7.1.12 | - | -
SUCD5_BS: Succinate dehydrogenase | FADH2 [cytosol] + 2 H+ [extracellular space] + Menaquinone 7 [cytosol] -> FAD [cytosol] + 2 H+ [cytosol] + Menaquinol 7 [cytosol] | several | - | - | -
TARTDC: Tartrate decarboxylase | H+ + L-tartrate -> CO2 + (R)-Glycerate | cytosol | 4.1.1.73 | WP_052541996.1 | -

Genes: WP_052541944.1, WP_035835497.1, WP_084141011.1, WP_052541996.1